MapMan bin: Protein modification > cysteine disulfide formation > chloroplast > protein disulfide isomerase (LQY1)
Species: Gossypium hirsutum
Database: MapMan bin assignment (PLAZA 5.0)
Identifier: 18.12.2.2
Parent bin: Protein modification > cysteine disulfide formation > chloroplast

Genes assigned to this bin (2):
- Gohir.A06G004800
- Gohir.D06G000600
